One subsystem of iMB155_NoH2O (Luthey-Schulten-Lab/Minimal_Cell), a genome-scale metabolic model of synthetic bacterium JCVI-Syn3A: 4 reactions and 3 genes.
The model file names no subsystems; reactions are grouped by the subsystem or pathway that their identifiers have in BiGG, VMH, KEGG or MetaCyc, so a group may be only a fragment of its pathway.

1. Glutamyl-tRNA synthetase, EC 6.1.1, 6.1.1.17, 6.1.1.24
   ATP + L-Glutamate + tRNA(Glu) => AMP + L-Glutamyl-tRNA(Glu) + Diphosphate  (cytosol)
   Genes: MMSYN1_0126

2. NAD kinase, EC 2.7.1.23
   ATP + NAD+ => ADP + NADP+  (cytosol)
   Genes: MMSYN1_0259

3. Riboflavin kinase, EC 2.7.1.26
   ATP + Riboflavin => ADP + FMN  (cytosol)
   Genes: MMSYN1_0291

4. FMN adenylyltransferase, EC 2.7.7.2
   ATP + FMN => FAD + Diphosphate  (cytosol)
   Genes: MMSYN1_0291

Subsystem: Cofactor and Prosthetic Group Biosynthesis